Fatty acid biosynthesis in Madurella mycetomatis

Class: Lipid metabolism. Proteins placed by automatic annotation (unreviewed entries).

Member: very-long-chain (3R)-3-hydroxyacyl-CoA dehydratase (EC 4.2.1.134). Genes: MMYC01_207620 (A0A175VXS0)
  a very-long-chain (3R)-3-hydroxyacyl-CoA = a very-long-chain (2E)-enoyl-CoA + H2O [RHEA:45812]
